Organism: Deinococcus reticulitermitis. Proteins placed by automatic annotation (unreviewed entries).

Sub-pathway: 1-deoxy-D-xylulose 5-phosphate from D-glyceraldehyde 3-phosphate and pyruvate
Step 1 of 1: 1-deoxy-D-xylulose-5-phosphate synthase (EC 2.2.1.7). Genes: dxs (SAMN04488058_11924, A0A1H7BYN1)
  D-glyceraldehyde 3-phosphate + pyruvate + H(+) = 1-deoxy-D-xylulose 5-phosphate + CO2 [RHEA:12605]

Pathway: 1-deoxy-D-xylulose 5-phosphate biosynthesis (metabolic intermediate biosynthesis) in Deinococcus reticulitermitis.
